One subsystem of 16bestgem Undaria pinnatifida, a genome-scale metabolic model of Undaria pinnatifida: 4 reactions and 11 genes.

1. phosphopantothenate--cysteine ligase
   (R)-4'-phosphopantothenate + L-cysteine + CTP -> (R)-4'-phosphopantothenoyl-L-cysteine + diphosphate + CMP + H+  (cytosol)
   Genes: UNPIN0286CG0080

2. N-[(R)-4'-Phosphopantothenoyl]-L-cysteine carboxy-lyase
   H+ + (R)-4'-phosphopantothenoyl-L-cysteine -> 4'-phosphopantetheine + CO2  (cytosol)
   Genes: (UNPIN0043CG0430) or (UNPIN0591CG0080) or (UNPIN0249CG0070) or (UNPIN1244CG0020) or (UNPIN0069CG0210)

3. ATP:pantetheine-4'-phosphate adenylyltransferase
   H+ + 4'-phosphopantetheine + ATP -> 3'-dephospho-CoA + diphosphate  (cytosol)
   Genes: (UNPIN0012CG0570) or (UNPIN0024CG0530) or (UNPIN0078CG0220) or (UNPIN0024CG0530 and UNPIN0024CG0540)

4. ATP:dephospho-CoA 3'-phosphotransferase
   3'-dephospho-CoA + ATP -> coenzyme A + ADP + H+  (cytosol)
   Genes: (UNPIN0012CG0570) or (UNPIN0078CG0220) or (UNPIN0004CG0580)

Subsystem: coenzyme A biosynthesis I (prokaryotic)